Organism: Marchantia polymorpha
Source: MapMan bin assignment (MapMan store resource 538)

Genes assigned to this bin (1):
- mapoly0128s0026

MapMan bin: Protein biosynthesis > organelle machinery > mitochondrial ribosome biogenesis > small ribosomal subunit proteome > component uS17m
Identifier: 17.6.1.3.16
Parent bin: Protein biosynthesis > organelle machinery > mitochondrial ribosome biogenesis > small ribosomal subunit proteome
